D-alanine biosynthesis in Legionella beliardensis

Class: Amino-acid biosynthesis. Proteins placed by automatic annotation (unreviewed entries).

Sub-pathway: D-alanine from L-alanine
Step 1 of 1: alanine racemase (EC 5.1.1.1). Genes: alr (NCTC13315_01203, A0A378I1T0)
  L-alanine = D-alanine [RHEA:20249]
